Vesicle trafficking > post-Golgi trafficking > vesicle tethering > RAB-GTPase membrane association > RAB-GTPase geranylgeranyltransferase (RGT) complex > subunit alpha
Zea mays, MapMan bin assignment (PLAZA 5.0)

Identifier: 22.3.4.4.1.1
Parent bin: Vesicle trafficking > post-Golgi trafficking > vesicle tethering > RAB-GTPase membrane association > RAB-GTPase geranylgeranyltransferase (RGT) complex

Genes assigned to this bin (2):
- LOC100285137 (rab geranylgeranyl transferase like protein)
- LOC100501641 (Geranylgeranyl transferase type-2 subunit alpha 1)
